L-leucine biosynthesis in Cenarchaeum symbiosum A

Class: Amino-acid biosynthesis. Proteins placed by automatic annotation (unreviewed entries).

Sub-pathway: L-leucine from 3-methyl-2-oxobutanoate
Step 2 of 4: 3-isopropylmalate dehydratase (EC 4.2.1.33). Genes: leuC (CENSYa_1484, A0RXN9), CENSYa_1486 (A0RXP1), CENSYa_1487 (A0RXP2)
  (2R,3S)-3-isopropylmalate = (2S)-2-isopropylmalate [RHEA:32287]
Step 4 of 4: branched-chain-amino-acid transaminase (EC 2.6.1.42). Genes: ilvE (CENSYa_1375, A0RXD1)
  L-leucine + 2-oxoglutarate = 4-methyl-2-oxopentanoate + L-glutamate [RHEA:18321]
  L-isoleucine + 2-oxoglutarate = (S)-3-methyl-2-oxopentanoate + L-glutamate [RHEA:24801]
  L-valine + 2-oxoglutarate = 3-methyl-2-oxobutanoate + L-glutamate [RHEA:24813]
Step 4 of 4: branched-chain-amino-acid transaminase (EC 2.6.1.42). Genes: ilvE (CENSYa_1717, A0RYB2)
  L-isoleucine + 2-oxoglutarate = (S)-3-methyl-2-oxopentanoate + L-glutamate [RHEA:24801]
  L-leucine + 2-oxoglutarate = 4-methyl-2-oxopentanoate + L-glutamate [RHEA:18321]
  L-valine + 2-oxoglutarate = 3-methyl-2-oxobutanoate + L-glutamate [RHEA:24813]
